Organism: Homo sapiens

Components:
SLC6A6 (Sodium- and chloride-dependent taurine transporter, UniProt P31641)
NMUR2 (Neuromedin-U receptor 2, UniProt Q9GZQ4)
TAOK2 (Serine/threonine-protein kinase TAO2, UniProt Q9UL54)

hu.MAP: huMAP3_01793.1
Evidence: machine learning method evidence used in automatic assertion (ECO:0008004)

Complex: Predicted complex NMUR2-SLC6A6-TAOK2
Complex Portal accession: CPX-12113